Entner-Doudoroff pathway in Haloquadratum walsbyi C23 DSM 16854 C23

Genome GCF_000237865.1 (Euryarchaeota); 1 of 1 orthologous groups present.

- Eda, 2-keto-3-deoxy-6-phosphogluconate aldolase (COG0800; EC 4.1.2.14): HQRW_RS02775 (WP_014555376.1, 224 aa)
